Phenylalanine metabolism in Bacillus subtilis subsp spizizenii ATCC 6633
Subsystem of AGORA2 Bacillus subtilis subsp spizizenii ATCC 6633, a genome-scale metabolic model of Bacillus subtilis subsp spizizenii ATCC 6633, version 2.01. It holds 12 reactions and 21 genes.

1. 3-deoxy-D-arabino-heptulosonate 7-phosphate synthetase (DDPA), EC 4.1.2.15
   D-Erythrose 4-phosphate + Water + Phosphoenolpyruvate => 2-Dehydro-3-deoxy-D-arabino-heptonate 7-phosphate + hydrogenphosphate  (cytosol)
   Genes: unknown genes and BSU6633_RS07210

2. 3-dehydroquinate synthase (DHQS), EC 4.2.3.4
   2-Dehydro-3-deoxy-D-arabino-heptonate 7-phosphate => 3-Dehydroquinate + hydrogenphosphate  (cytosol)
   Genes: BSU6633_RS02560

3. 3-dehydroquinate dehydratase, irreversible (DHQTi), EC 4.2.1.10
   3-Dehydroquinate => 3-Dehydroshikimate + Water  (cytosol)
   Genes: BSU6633_RS06260 or BSU6633_RS00590

4. shikimate dehydrogenase (SHK3Dr), EC 1.1.1.25
   3-Dehydroshikimate + proton + Nicotinamide adenine dinucleotide phosphate - reduced <=> Nicotinamide adenine dinucleotide phosphate + Shikimate  (cytosol)
   Genes: BSU6633_RS01195

5. shikimate kinase (SHKK), EC 2.7.1.71
   ATP + Shikimate => ADP + proton + Shikimate 5-phosphate  (cytosol)
   Genes: 703612.3.3229_1.peg

6. 3-phosphoshikimate 1-carboxyvinyltransferase (PSCVT), EC 2.5.1.19
   Phosphoenolpyruvate + Shikimate 5-phosphate <=> 5-O-(1-Carboxyvinyl)-3-phosphoshikimate + hydrogenphosphate  (cytosol)
   Genes: 703612.3.3565_6.peg

7. chorismate synthase (CHORS), EC 4.2.3.5
   5-O-(1-Carboxyvinyl)-3-phosphoshikimate => chorismate + hydrogenphosphate  (cytosol)
   Genes: 703612.3.3554_9.peg

8. chorismate mutase (CHORM), EC 5.4.99.5
   chorismate => Prephenate  (cytosol)
   Genes: 703612.3.2592_10.peg or 703612.3.3556_11.peg

9. L-arogenate:2-oxoglutarate aminotransferase (LARGNAT), EC 2.6.1.57
   L-Arogenate + Oxaloacetate <=> L-aspartate + Prephenate  (cytosol)
   Genes: 703612.3.1345_21.peg or 703612.3.1954_21.peg or 703612.3.2932_16_21.peg or 703612.3.2932_16_21.peg or 703612.3.3070_21.peg or 703612.3.3275_21.peg or 703612.3.3444_21.peg or 703612.3.3463_21.peg or 703612.3.3563_17_20.peg or 703612.3.3563_17_20.peg or 703612.3.3590_21.peg

10. prephenate dehydratase (PPNDH), EC 4.2.1.51
   proton + Prephenate => Carbon dioxide + Water + keto-phenylpyruvate  (cytosol)
   Genes: 703612.3.2216_13.peg

11. Phenylalanine Transaminase (PHETA1), EC 2.6.1.1, 2.6.1.42, 2.6.1.5, 2.6.1.57, 2.6.1.58, 2.6.1.9
   2-Oxoglutarate + L-phenylalanine <=> L-glutamate + keto-phenylpyruvate  (cytosol)
   Genes: 703612.3.1345_21.peg or 703612.3.1954_21.peg or 703612.3.2932_16_21.peg or 703612.3.2932_16_21.peg or 703612.3.3070_21.peg or 703612.3.3275_21.peg or 703612.3.3444_21.peg or 703612.3.3463_21.peg or 703612.3.3563_17_20.peg or 703612.3.3563_17_20.peg or 703612.3.3590_21.peg

12. 4-hydroxy-2-oxopentanoate aldolase (HOPNTAL), EC 4.1.3.39
   4-Hydroxy-2-oxopentanoate => Acetaldehyde + Pyruvate  (cytosol)
   Genes: BSU6633_RS06665

Genes: 703612.3.2592_10.peg, 703612.3.3556_11.peg, 703612.3.3554_9.peg, BSU6633_RS07210, BSU6633_RS02560, BSU6633_RS06260, BSU6633_RS00590, BSU6633_RS06665, 703612.3.1345_21.peg, 703612.3.1954_21.peg, 703612.3.2932_16_21.peg, 703612.3.3070_21.peg, 703612.3.3275_21.peg, 703612.3.3444_21.peg, 703612.3.3463_21.peg, 703612.3.3563_17_20.peg, 703612.3.3590_21.peg, 703612.3.2216_13.peg, 703612.3.3565_6.peg, BSU6633_RS01195, 703612.3.3229_1.peg